cAMP signaling pathway - Manis javanica (Malayan pangolin)
KEGG pathway mjv04024
Organism: Manis javanica (Malayan pangolin) (Eukaryotes > Animals > Mammals > Pholidota)
The steps and any description are KEGG's general ones. This genome's genes are matched to them by orthology.
Class: Environmental Information Processing > Signal transduction

cAMP is one of the most common and universal second messengers, and its formation is promoted by adenylyl cyclase (AC) activation after ligation of G protein-coupled receptors (GPCRs) by ligands including hormones, neurotransmitters, and other signaling molecules. cAMP regulates pivotal physiologic processes including metabolism, secretion, calcium homeostasis, muscle contraction, cell fate, and gene transcription. cAMP acts directly on three main targets: protein kinase A (PKA), the exchange protein activated by cAMP (Epac), and cyclic nucleotide-gated ion channels (CNGCs). PKA modulates, via phosphorylation, a number of cellular substrates, including transcription factors, ion channels, transporters, exchangers, intracellular Ca2+ -handling proteins, and the contractile machinery. Epac proteins function as guanine nucleotide exchange factors (GEFs) for both Rap1 and Rap2. Various effector proteins, including adaptor proteins implicated in modulation of the actin cytoskeleton, regulators of G proteins of the Rho family, and phospholipases, relay signaling downstream from Rap.

## Interactions and regulation (reference wiring, genes placed by orthology)
- Key: -> activation, -| inhibition, => induced expression, =| repressed expression, --- binding, -+- dissociation, ..> indirect effect, -/- lost interaction, ... state change.
- Prostaglandin I2 -> ADRB1 group (ADRB1, ADRB2, DRD1, DRD5, ADORA2A, HTR4, HTR6, PTGER2, ADCYAP1R1, VIPR2, CRHR1, CRHR2, LHCGR, TSHR, MC2R, GLP1R, GPR119, FSHR, GIPR, NPR1, 140850717 [TSHR])
- ADRB1 group -> 108406177 [GNAS]/108406179 [GNAS]/118970338 [GNAS]
- 108406177 [GNAS]/108406179 [GNAS]/118970338 [GNAS] -> ADCY1 group (ADCY1, ADCY2, ADCY3, ADCY4, ADCY5, ADCY6, ADCY7, ADCY8, ADCY9)
- ADCY1 group -> 3',5'-Cyclic AMP
- 3',5'-Cyclic AMP -> HCN2/HCN4; CNGA1 group (CNGA1, CNGA2, CNGA3, CNGA4, CNGB1, CNGB3); RAPGEF3/RAPGEF4; PRKACB; POPDC1/POPDC3
- RAPGEF3/RAPGEF4 -> RRAS/RRAS2; MAPK8/MAPK10/MAPK9; RAP1A/RAP1B/108392641 [RAP1B]
- RRAS/RRAS2 -> PLD2/PLD1; PLCE1
- PLCE1 -> Diacylglycerol; D-myo-Inositol 1,4,5-trisphosphate
- PLD2/PLD1 -> Phosphatidate
- RAP1A/RAP1B/108392641 [RAP1B] -> PLCE1; TIAM1; VAV2/VAV3/VAV1; ARAP3; AFDN; PIK3CD group (PIK3CD, PIK3CB, PIK3CA, PIK3R2, PIK3R1, PIK3R3); BRAF/108394305 [BRAF]; RAF1
- VAV2/VAV3/VAV1 -> RAC1/RAC2
- RAC1/RAC2 -> PAK1
- TIAM1 -> RAC1/RAC2
- ARAP3 -| RHOA
- BRAF/108394305 [BRAF] -> MAP2K1/MAP2K2 (phosphorylation)
- MAP2K1/MAP2K2 -> MAPK3/MAPK1 (phosphorylation)
- MAPK3/MAPK1 -> CREB1 group (CREB1, CREB3L3, CREB3L2, CREB3L1, CREB3, CREB3L4, CREB5) (phosphorylation)
- CREB1 group => BDNF; FOS; JUN
- RAF1 -> MAP2K1/MAP2K2 (phosphorylation)
- PIK3CD group -> AKT2/AKT3/AKT1 (indirect effect)
- PRKACB -> SOX9; 108390400 [ORAI1]
- PRKACB -| BAD; RHOA; NFATC1; GLI3; RAF1 (phosphorylation)
- PRKACB -> PPP1R1B; the complex of EP300/CREBBP + CREB1 group; the complex of NFKB1/RELA + NFKBIA; PPARA; PLN; RYR2; GRIN1 group (GRIN1, GRIN2A, GRIN2B, GRIN2C, GRIN2D, GRIN3A, GRIN3B); GRIA1 group (GRIA1, GRIA2, GRIA3, GRIA4); CFTR; FXYD1; SLC9A1; ATP2B3 group (ATP2B3, ATP2B1, ATP2B2, ATP2B4); CACNA1C group (CACNA1C, CACNA1D, CACNA1F, CACNA1S); PDE3A group (PDE3A, PDE3B, PDE4B, PDE4A, PDE4D, PDE10A); LIPE; TNNI3 (phosphorylation)
- PPP1R1B -| PPP1CA/PPP1CC/PPP1CB
- PPP1CA/PPP1CC/PPP1CB -| CREB1 group
- GLI3 => GLI1; PTCH1; HHIP
- NFATC1 => F2R
- PPARA => ACOX3/ACOX1
- SOX9 => AMH
- RHOA -> ROCK1/ROCK2
- ROCK1/ROCK2 -| PPP1R12A (phosphorylation)
- PPP1R12A -| MYL9 (dephosphorylation)
- FXYD1 --- ATP1A1 group (ATP1A1, ATP1A3, ATP1B4, ATP1B1, ATP1B2, FXYD2, 108402828 [ATP1A], 108402834 [ATP1A])
- POPDC1/POPDC3 --- KCNK2
- Oleoylethanolamide -> ADRB1 group
- L-Adrenaline -> ADRB1 group; ADRB2 group (ADRB2, HTR1E, HTR1A, HTR1D, HTR1B, HTR1F, CHRM1, CHRM2, DRD2, GABBR1, GABBR2, ADORA1, EDNRA, NPY1R, SSTR1, SSTR2, SSTR5, HCAR1, FFAR2, SUCNR1, PTGER3, OXTR, GHSR, 118973013 [FFAR2])
- ADRB2 group -> GNAI1/GNAI3/GNAI2
- GNAI1/GNAI3/GNAI2 -| ADCY1 group
- VIP -> ADRB1 group
- GCG -> ADRB1 group
- GPHA2/GPHB5 -> ADRB1 group
- L-Noradrenaline -> ADRB1 group; ADRB2 group
- CGA/TSHB -> ADRB1 group
- GIP -> ADRB1 group
- NPPA -> ADRB1 group
- CRH/108400716 [CRH] -> ADRB1 group
- CGA/FSHB/108396735 [FSHB] -> ADRB1 group
- ADCYAP1 -> ADRB1 group
- POMC -> ADRB1 group
- CGA/LHB -> ADRB1 group
- Serotonin -> ADRB1 group; ADRB2 group
- Dopamine -> ADRB1 group; ADRB2 group
- 3-Hydroxyoctanoate -> ADRB2 group
- 4-Aminobutanoate -> ADRB2 group
- EDN1/EDN2/EDN3 -> ADRB2 group
- (S)-Lactate -> ADRB2 group
- SST -> ADRB2 group
- Adenosine -> ADRB1 group; ADRB2 group
- Acetylcholine -> ADRB2 group
- (R)-3-Hydroxybutanoate -> ADRB2 group
- Succinate -> ADRB2 group
- Prostaglandin E2 -> ADRB1 group; ADRB2 group
- NPY -> ADRB2 group
- GHRL -> ADRB2 group
- OXT -> ADRB2 group
- Calcium cation -> CALML6 group (CALML6, CALM1, CALM2, CALM3, CALML4, 108383704 [CALM], 140847875 [CALM], 140847877 [CALM])
- CALML6 group -> ADCY1 group
- CAMK2A group (CAMK2A, CAMK2B, CAMK2G, CAMK2D, CAMK4) -| ADCY1 group
- CAMK2A group -| PDE3A group (phosphorylation)
- NFKB1/RELA => AMH

## Genes
- ACOX3 (108403833): acyl-CoA oxidase [K00232; EC 1.3.3.6]
- ACOX1 (108406048): peroxisomal acyl-coenzyme A oxidase 1 [K00232; EC 1.3.3.6]
- PIK3CD (108390365): phosphatidylinositol 4,5-bisphosphate 3-kinase catalytic subunit delta isoform isoform X1 [K00922; EC 2.7.1.153]
- PIK3CB (108400388): phosphatidylinositol 4,5-bisphosphate 3-kinase catalytic subunit beta isoform isoform X3 [K00922; EC 2.7.1.153]
- PIK3CA (108406544): phosphatidylinositol 4,5-bisphosphate 3-kinase catalytic subunit alpha isoform [K00922; EC 2.7.1.153]
- PLD2 (108403340): phospholipase D2 isoform X4 [K01115; EC 3.1.4.4]
- PLD1 (108404196): phospholipase D1 isoform X1 [K01115; EC 3.1.4.4]
- FXYD2 (108402725): sodium/potassium-transporting ATPase subunit gamma isoform X4 [K01538]
- ATP1A1 (108390973): sodium/potassium-transporting ATPase subunit alpha-1 [K01539; EC 7.2.2.13]
- ATP1A3 (108393642): sodium/potassium-transporting ATPase subunit alpha-3 isoform X1 [K01539; EC 7.2.2.13]
- 108402828: LOW QUALITY PROTEIN: sodium/potassium-transporting ATPase subunit alpha-4-like [K01539; EC 7.2.2.13]
- 108402834: sodium/potassium-transporting ATPase subunit alpha-2 [K01539; EC 7.2.2.13]
- ATP1B4 (108396363): protein ATP1B4 isoform X1 [K01540]
- ATP1B1 (108399443): sodium/potassium-transporting ATPase subunit beta-1 [K01540]
- ATP1B2 (108404279): sodium/potassium-transporting ATPase subunit beta-2 isoform X1 [K01540]
- BAD (108407571): bcl2-associated agonist of cell death isoform X1 [K02158]
- 108383704: calmodulin-A-like [K02183]
- CALML6 (108386142): LOW QUALITY PROTEIN: calmodulin-like protein 6 [K02183]
- CALM1 (108389026): calmodulin-1 [K02183]
- CALM2 (108391461): calmodulin-2 [K02183]
- CALM3 (108406136): calmodulin-3 [K02183]
- CALML4 (108406654): calmodulin-like protein 4 isoform X1 [K02183]
- 140847875: calmodulin [K02183]
- 140847877: calmodulin [K02183]
- NFKB1 (108391706): nuclear factor NF-kappa-B p105 subunit [K02580]
- PIK3R2 (108383561): phosphatidylinositol 3-kinase regulatory subunit beta [K02649]
- PIK3R1 (108390475): phosphatidylinositol 3-kinase regulatory subunit alpha isoform X2 [K02649]
- PIK3R3 (108395975): phosphatidylinositol 3-kinase regulatory subunit gamma isoform X2 [K02649]
- F2R (108383641): proteinase-activated receptor 1 isoform X2 [K03914]
- CHRM1 (108397051): muscarinic acetylcholine receptor M1 [K04129]
- CHRM2 (108391646): muscarinic acetylcholine receptor M2 [K04130]
- ADRB1 (108384355): beta-1 adrenergic receptor [K04141]
- ADRB2 (108400886): beta-2 adrenergic receptor isoform X1 [K04142]
- DRD1 (108397515): D(1A) dopamine receptor [K04144]
- DRD2 (108409056): D(2) dopamine receptor isoform X1 [K04145]
- HTR1E (108383625): 5-hydroxytryptamine receptor 1E [K04153]
- HTR1A (108385206): 5-hydroxytryptamine receptor 1A [K04153]
- HTR1D (108391102): 5-hydroxytryptamine receptor 1D [K04153]
- HTR1B (108394588): 5-hydroxytryptamine receptor 1B [K04153]
- HTR1F (108395160): 5-hydroxytryptamine receptor 1F [K04153]
- HTR4 (108386356): 5-hydroxytryptamine receptor 4 isoform X1 [K04160]
- HTR6 (108406037): 5-hydroxytryptamine receptor 6 [K04162]
- EDNRA (108385478): endothelin-1 receptor [K04197]
- MC2R (108397606): adrenocorticotropic hormone receptor [K04200]
- NPY1R (108399408): neuropeptide Y receptor type 1 [K04204]
- SSTR1 (108401508): somatostatin receptor type 1 isoform X2 [K04217]
- SSTR2 (108409479): somatostatin receptor type 2 [K04218]
- SSTR5 (108388543): somatostatin receptor type 5 [K04221]
- OXTR (108401771): oxytocin receptor [K04229]
- FSHR (108385065): follicle-stimulating hormone receptor [K04247]
- LHCGR (108384953): lutropin-choriogonadotropic hormone receptor isoform X2 [K04248]
- TSHR (108384765): thyrotropin receptor [K04249]
- 140850717: thyrotropin receptor [K04249]
- PTGER2 (108396416): prostaglandin E2 receptor EP2 subtype isoform X1 [K04259]
- PTGER3 (108397630): prostaglandin E2 receptor EP3 subtype isoform X6 [K04260]
- ADORA1 (108401669): adenosine receptor A1 isoform X1 [K04265]
- ADORA2A (108398879): adenosine receptor A2a [K04266]
- GHSR (108383371): growth hormone secretagogue receptor type 1 [K04284]
- FFAR2 (108398971): free fatty acid receptor 2 [K04328]
- 118973013: free fatty acid receptor 2 [K04328]
- PRKACB (108408343): cAMP-dependent protein kinase catalytic subunit beta isoform X1 [K04345; EC 2.7.11.11]
- RAPGEF4 (108395539): rap guanine nucleotide exchange factor 4 isoform X1 [K04351]
- RAP1A (108395546): ras-related protein Rap-1A [K04353]
- BDNF (108401589): neurotrophic factor BDNF precursor form isoform X1 [K04355]
- BRAF (108387830): serine/threonine-protein kinase B-raf isoform X1 [K04365; EC 2.7.11.1]
- 108394305: LOW QUALITY PROTEIN: serine/threonine-protein kinase B-raf-like [K04365; EC 2.7.11.1]
- RAF1 (108394341): RAF proto-oncogene serine/threonine-protein kinase isoform X1 [K04366; EC 2.7.11.1]
- MAP2K1 (108392139): dual specificity mitogen-activated protein kinase kinase 1 isoform X1 [K04368; EC 2.7.12.2]
- MAP2K2 (108385046): dual specificity mitogen-activated protein kinase kinase 2 isoform X3 [K04369; EC 2.7.12.2]
- MAPK3 (108398454): mitogen-activated protein kinase 3 [K04371; EC 2.7.11.24]
- MAPK1 (108400663): mitogen-activated protein kinase 1 isoform X1 [K04371; EC 2.7.11.24]
- FOS (108402534): protein c-Fos [K04379]
- RAC1 (108407595): ras-related C3 botulinum toxin substrate 1 isoform X1 [K04392]
- PAK1 (108384279): serine/threonine-protein kinase PAK 1 [K04409; EC 2.7.11.1]
- MAPK8 (108384893): mitogen-activated protein kinase 8 isoform X1 [K04440; EC 2.7.11.24]
- MAPK10 (108385635): mitogen-activated protein kinase 10 isoform X4 [K04440; EC 2.7.11.24]
- MAPK9 (108396943): mitogen-activated protein kinase 9 isoform X1 [K04440; EC 2.7.11.24]
- NFATC1 (108385943): nuclear factor of activated T-cells, cytoplasmic 1 isoform X2 [K04446]
- JUN (108386817): transcription factor Jun [K04448]
- AKT2 (108390484): RAC-beta serine/threonine-protein kinase isoform X1 [K04456; EC 2.7.11.1]
- AKT3 (108393746): RAC-gamma serine/threonine-protein kinase isoform X2 [K04456; EC 2.7.11.1]
- AKT1 (108397433): RAC-alpha serine/threonine-protein kinase [K04456; EC 2.7.11.1]
- EP300 (108394315): histone acetyltransferase p300 isoform X1 [K04498; EC 2.3.1.48]
- CREBBP (108395362): CREB-binding protein isoform X1 [K04498; EC 2.3.1.48]
- RHOA (108383250): transforming protein RhoA [K04513]
- ROCK1 (108391302): rho-associated protein kinase 1 isoform X3 [K04514; EC 2.7.11.39]
- CAMK2A (108385398): calcium/calmodulin-dependent protein kinase type II subunit alpha isoform X1 [K04515; EC 2.7.11.17]
- CAMK2B (108394027): calcium/calmodulin-dependent protein kinase type II subunit beta isoform X1 [K04515; EC 2.7.11.17]
- CAMK2G (108398760): calcium/calmodulin-dependent protein kinase type II subunit gamma isoform X1 [K04515; EC 2.7.11.17]
- CAMK2D (108400883): calcium/calmodulin-dependent protein kinase type II subunit delta isoform X1 [K04515; EC 2.7.11.17]
- CRHR1 (108403491): corticotropin-releasing factor receptor 1 [K04578]
- CRHR2 (108403654): corticotropin-releasing factor receptor 2 isoform X2 [K04579]
- GIPR (108392093): gastric inhibitory polypeptide receptor isoform X1 [K04580]
- GLP1R (108396806): glucagon-like peptide 1 receptor isoform X2 [K04581]
- ADCYAP1R1 (108400037): pituitary adenylate cyclase-activating polypeptide type I receptor isoform X1 [K04587]
- VIPR2 (140850053): LOW QUALITY PROTEIN: vasoactive intestinal polypeptide receptor 2 [K04590]
- GABBR1 (108395286): gamma-aminobutyric acid type B receptor subunit 1 isoform X1 [K04615]
- GABBR2 (108396770): gamma-aminobutyric acid type B receptor subunit 2 [K04615]
- GNAI1 (108388509): guanine nucleotide-binding protein G(i) subunit alpha-1 isoform X1 [K04630]
- GNAI3 (108400984): guanine nucleotide-binding protein G(i) subunit alpha-3 [K04630]
- GNAI2 (108402874): guanine nucleotide-binding protein G(i) subunit alpha-2 [K04630]
- 108406177: guanine nucleotide-binding protein G(s) subunit alpha isoform X1 [K04632]
- 108406179: neuroendocrine secretory protein 55-like [K04632]
- 118970338: guanine nucleotide-binding protein G(s) subunit alpha isoforms XLas-like [K04632]
- AMH (108393235): anti-mullerian hormone [K04665]
- NFKBIA (108402523): NF-kappa-B inhibitor alpha [K04734]
- RELA (108397005): transcription factor p65 isoform X1 [K04735]
- CACNA1C (108387253): voltage-dependent L-type calcium channel subunit alpha-1C isoform X1 [K04850]
- CACNA1D (108402355): voltage-dependent L-type calcium channel subunit alpha-1D isoform X1 [K04851]
- CACNA1F (108404213): voltage-dependent L-type calcium channel subunit alpha-1F isoform X1 [K04853]
- CACNA1S (108396001): voltage-dependent L-type calcium channel subunit alpha-1S isoform X1 [K04857]
- KCNK2 (108391322): potassium channel subfamily K member 2 [K04913]
- CNGA1 (108391335): cyclic nucleotide gated channel alpha 1 [K04948]
- CNGA2 (108404179): cyclic nucleotide gated channel alpha 2 [K04949]
- CNGA3 (108396817): cyclic nucleotide gated channel alpha 3 [K04950]
- CNGA4 (108401128): cyclic nucleotide gated channel alpha 4 [K04951]
- CNGB1 (108406101): cyclic nucleotide gated channel beta 1 [K04952]
- CNGB3 (108394187): cyclic nucleotide gated channel beta 3 [K04953]
- HCN2 (108391735): hyperpolarization activated cyclic nucleotide-gated potassium channel 2 [K04955]
- HCN4 (108395383): hyperpolarization activated cyclic nucleotide-gated potassium channel 4 [K04957]
- RYR2 (108401977): ryanodine receptor 2 isoform X1 [K04962]
- CFTR (108387496): cystic fibrosis transmembrane conductance regulator isoform X1 [K05031; EC 5.6.1.6]
- GRIA1 (108394575): glutamate receptor 1 isoform X1 [K05197]
- GRIA2 (108409350): glutamate receptor 2 isoform X1 [K05198]
- GRIA3 (108390600): glutamate receptor 3 isoform X1 [K05199]
- GRIA4 (108398149): glutamate receptor 4 isoform X1 [K05200]
- GRIN1 (108388298): glutamate receptor ionotropic, NMDA 1 isoform X1 [K05208]
- GRIN2A (108405840): glutamate receptor ionotropic, NMDA 2A [K05209]
- GRIN2B (108406616): glutamate receptor ionotropic, NMDA 2B [K05210]
- GRIN2C (108385884): glutamate receptor ionotropic, NMDA 2C isoform X1 [K05211]
- GRIN2D (108386781): glutamate receptor ionotropic, NMDA 2D [K05212]
- GRIN3A (108386667): glutamate receptor ionotropic, NMDA 3A [K05213]
- GRIN3B (108395535): glutamate receptor ionotropic, NMDA 3B [K05214]
- EDN3 (108406185): endothelin-3 isoform X1 [K05227]
- POMC (108391586): pro-opiomelanocortin [K05228]
- NPY (108396195): pro-neuropeptide Y [K05232]
- SST (108392316): somatostatin [K05237]
- OXT (108400190): oxytocin-neurophysin 1 [K05243]
- FSHB (108396734): follitropin subunit beta [K05250]
- 108396735: follitropin subunit beta [K05250]
- TSHB (108398053): thyrotropin subunit beta [K05251]
- GHRL (108408136): appetite-regulating hormone isoform X1 [K05254]
- 108400716: corticoliberin [K05256]
- CRH (118968302): corticoliberin [K05256]
- GIP (108391046): gastric inhibitory polypeptide [K05258]
- GCG (108399525): pro-glucagon isoform X1 [K05259]
- ADCYAP1 (108395148): pituitary adenylate cyclase-activating polypeptide [K05262]
- VIP (108388096): VIP peptides isoform X1 [K05264]
- ABCC4 (108399136): multidrug resistance-associated protein 4 [K05673]
- AFDN (108386819): afadin isoform X1 [K05702]
- VAV2 (108388194): guanine nucleotide exchange factor VAV2 isoform X1 [K05730]
- VAV3 (108394631): guanine nucleotide exchange factor VAV3 isoform X2 [K05730]
- VAV1 (108401794): proto-oncogene vav isoform X1 [K05730]
- TIAM1 (108387898): rho guanine nucleotide exchange factor TIAM1 isoform X1 [K05731]
- SLC9A1 (108383513): sodium/hydrogen exchanger 1 isoform X1 [K05742]
- DRD5 (108384084): D(1B) dopamine receptor [K05840]
- ATP2B3 (108383479): plasma membrane calcium-transporting ATPase 3 isoform X1 [K05850; EC 7.2.2.10]
- ATP2B1 (108398426): plasma membrane calcium-transporting ATPase 1 isoform X1 [K05850; EC 7.2.2.10]
- ATP2B2 (108408139): plasma membrane calcium-transporting ATPase 2 isoform X1 [K05850; EC 7.2.2.10]
- ATP2B4 (108409522): plasma membrane calcium-transporting ATPase 4 isoform X1 [K05850; EC 7.2.2.10]
- PLN (108409437): phospholamban [K05852]
- ATP2A1 (108385494): sarcoplasmic/endoplasmic reticulum calcium ATPase 1 isoform X1 [K05853; EC 7.2.2.10]
- ATP2A2 (108400537): sarcoplasmic/endoplasmic reticulum calcium ATPase 2 [K05853; EC 7.2.2.10]
- ATP2A3 (108404162): sarcoplasmic/endoplasmic reticulum calcium ATPase 3 isoform X1 [K05853; EC 7.2.2.10]
- PLCE1 (108393532): 1-phosphatidylinositol 4,5-bisphosphate phosphodiesterase epsilon-1 isoform X2 [K05860; EC 3.1.4.11]
- CAMK4 (108390709): calcium/calmodulin-dependent protein kinase type IV isoform X1 [K05869; EC 2.7.11.17]
- CREB1 (108396160): cyclic AMP-responsive element-binding protein 1 isoform X1 [K05870]
- PTCH1 (108383415): protein patched homolog 1 isoform X3 [K06225]
- GLI3 (108408146): zinc finger protein GLI3 [K06230]
- HHIP (108403904): hedgehog interacting protein [K06231]
- PPP1CA (108393155): serine/threonine-protein phosphatase PP1-alpha catalytic subunit [K06269; EC 3.1.3.16]
- PPP1CC (108400557): serine/threonine-protein phosphatase PP1-gamma catalytic subunit isoform X1 [K06269; EC 3.1.3.16]
- PPP1CB (108407321): serine/threonine-protein phosphatase PP1-beta catalytic subunit [K06269; EC 3.1.3.16]
- PPP1R12A (108408094): protein phosphatase 1 regulatory subunit 12A isoform X5 [K06270]
- LIPE (108393430): hormone-sensitive lipase isoform X1 [K07188; EC 3.1.1.79]
- PPARA (108406728): peroxisome proliferator-activated receptor alpha isoform X1 [K07294]
- RRAS (108400295): ras-related protein R-Ras isoform X2 [K07829]
- RRAS2 (108393784): ras-related protein R-Ras2 [K07830]
- 108392641: LOW QUALITY PROTEIN: ras-related protein Rap-1b-like [K07836]
- RAP1B (108407356): ras-related protein Rap-1b [K07836]
- RAC2 (108392664): ras-related C3 botulinum toxin substrate 2 isoform X1 [K07860]
- RAPGEF3 (108392459): rap guanine nucleotide exchange factor 3 isoform X1 [K08014]
- ADCY1 (108403511): adenylate cyclase type 1 isoform X1 [K08041; EC 4.6.1.1]
- ADCY2 (108409724): adenylate cyclase type 2 isoform X1 [K08042; EC 4.6.1.1]
- ADCY3 (108397345): adenylate cyclase type 3 isoform X1 [K08043; EC 4.6.1.1]
- ADCY4 (108410207): adenylate cyclase type 4 isoform X1 [K08044; EC 4.6.1.1]
- ADCY5 (108396721): adenylate cyclase type 5 isoform X4 [K08045; EC 4.6.1.1]
- ADCY6 (108383520): adenylate cyclase type 6 isoform X1 [K08046; EC 4.6.1.1]
- ADCY7 (108407296): adenylate cyclase type 7 isoform X2 [K08047; EC 4.6.1.1]
- ADCY8 (108397669): adenylate cyclase type 8 isoform X1 [K08048; EC 4.6.1.1]
- ADCY9 (108388549): adenylate cyclase type 9 [K08049; EC 4.6.1.1]
- HCAR1 (108390377): hydroxycarboxylic acid receptor 1 [K08401]
- GPR119 (108399771): glucose-dependent insulinotropic receptor [K08424]
- LHB (108400287): lutropin subunit beta [K08521]
- CGA (108405582): glycoprotein hormones alpha chain isoform X2 [K08522]
- CREB5 (108405132): cyclic AMP-responsive element-binding protein 5 isoform X3 [K09047]
- CREB3L3 (108385045): cyclic AMP-responsive element-binding protein 3-like protein 3 isoform X1 [K09048]
- CREB3L2 (108401935): cyclic AMP-responsive element-binding protein 3-like protein 2 [K09048]
- CREB3L1 (108406808): cyclic AMP-responsive element-binding protein 3-like protein 1 isoform X2 [K09048]
- CREB3 (108407563): cyclic AMP-responsive element-binding protein 3 [K09048]
- CREB3L4 (108408210): cyclic AMP-responsive element-binding protein 3-like protein 4 [K09048]
- SUCNR1 (108390117): succinate receptor 1 [K10042]
- TNNI3 (108396327): troponin I, cardiac muscle [K12044]
- NPR1 (108397230): atrial natriuretic peptide receptor 1 [K12323; EC 4.6.1.2]
- NPPA (108385718): natriuretic peptides A [K12334]
- ARAP3 (108405531): arf-GAP with Rho-GAP domain, ANK repeat and PH domain-containing protein 3 isoform X1 [K12490]
- MYL9 (108387031): myosin regulatory light polypeptide 9 [K12755]
- PDE4B (108386022): cAMP-specific 3',5'-cyclic phosphodiesterase 4B isoform X2 [K13293; EC 3.1.4.53]
- PDE4A (108397111): LOW QUALITY PROTEIN: cAMP-specific 3',5'-cyclic phosphodiesterase 4A [K13293; EC 3.1.4.53]
- PDE4D (108398780): cAMP-specific 3',5'-cyclic phosphodiesterase 4D isoform X6 [K13293; EC 3.1.4.53]
- PDE3B (108396796): cGMP-inhibited 3',5'-cyclic phosphodiesterase 3B [K13296; EC 3.1.4.17]
- FXYD1 (108398963): phospholemman [K13360]
- PPP1R1B (108390007): protein phosphatase 1 regulatory subunit 1B isoform X1 [K15494]
- 108390400: calcium release-activated calcium channel protein 1 [K16056]
- EDN1 (108408339): endothelin-1 [K16366]
- EDN2 (108384264): endothelin-2 [K16367]
- GLI1 (108409970): zinc finger protein GLI1 [K16797]
- ROCK2 (108409101): rho-associated protein kinase 2 isoform X1 [K17388; EC 2.7.11.39]
- SOX9 (108399591): transcription factor SOX9 (SOX group E) [K18435]
- PDE10A (108409836): cAMP and cAMP-inhibited cGMP 3',5'-cyclic phosphodiesterase 10A [K18438; EC 3.1.4.17, 3.1.4.35]
- PDE3A (108402090): cGMP-inhibited 3',5'-cyclic phosphodiesterase A isoform X1 [K19021; EC 3.1.4.17]
- POPDC1 (108384506): popeye domain-containing protein 1 isoform X1 [K21108]
- GPHA2 (108396379): glycoprotein hormone alpha-2 [K25483]
- GPHB5 (108393567): glycoprotein hormone beta-5 [K25484]
- POPDC3 (108384505): popeye domain-containing protein 3 [K26207]
